Translesion synthesis by REV1

Organism: Rattus norvegicus
Source: Reactome R-RNO-110312; GO: error-prone translesion synthesis (GO:0042276)

Inferred computationally, by protein orthology, from the curated human pathway; names of forms and residue numbers follow that pathway's proteins.

Parent pathway: Translesion synthesis by Y family DNA polymerases bypasses lesions on DNA template

Evidence (PubMed): 20164194, 10760286, 8658138, 10536157, 19153606, 17517887, 24449906, 22859296, 16344468, 23143872

Steps in order:

(1) REV1 binds AP-dsDNA
Reaction: REV1 + MonoUb:K164-PCNA:RPA:RFC:AP-DNA Template => REV1:MonoUb:K164-PCNA:RPA:RFC:AP-DNA Template
Location: nucleoplasm
Where:
  MonoUb:K164-PCNA:RPA:RFC:AP-DNA Template = complex of Ghost homologue of AP-DNA Template, MonoUb:K164-PCNA:RPA:RFC
  MonoUb:K164-PCNA:RPA:RFC = complex of RFC Heteropentamer, MonoUb:K164-PCNA homotrimer, RPA heterotrimer
  RFC Heteropentamer = complex of RFC5, RFC1, RFC3, RFC4, RFC2
  MonoUb:K164-PCNA homotrimer = complex of 2 PCNA, MonoUb:K164-PCNA
  MonoUb:K164-PCNA = complex of MonoUb-K164-PCNA, Ubiquitin
  MonoUb-K164-PCNA: with ubiquitinylated lysine at 164
  Ubiquitin = any of Uba52(1-76), Ubc(1-76), UBB(1-76), Rps27a(1-76)
  RPA heterotrimer = complex of RPA1, RPA3, RPA2
  REV1:MonoUb:K164-PCNA:RPA:RFC:AP-DNA Template = complex of REV1, MonoUb:K164-PCNA:RPA:RFC:AP-DNA Template
Evidence (PubMed): 10760286, 10536157, 17517887, 16344468
Follows, from another pathway: RAD18:UBE2B or RBX1:CUL4:DDB1:DTL monoubiquitinates PCNA (in Recognition of DNA damage by PCNA-containing replication complex)
Next: step 2

(2) REV1 inserts dCMP opposite to AP sites in DNA
Reaction: REV1:MonoUb:K164-PCNA:RPA:RFC:AP-DNA Template + dCTP => REV1:MonoUb:K164-PCNA:RPA:RFC:(AP:Cyt)-DNA Template
Location: nucleoplasm
Catalyst: REV1:MonoUb:K164-PCNA:RPA:RFC:AP-DNA Template, deoxycytidyl transferase activity (active unit: REV1)
Where:
  REV1:MonoUb:K164-PCNA:RPA:RFC:(AP:Cyt)-DNA Template = complex of MonoUb:K164-PCNA:RPA:RFC:(AP:Cyt)-dsDNA, REV1
  MonoUb:K164-PCNA:RPA:RFC:(AP:Cyt)-dsDNA = complex of Ghost homologue of (AP:Cyt)-DNA Template, MonoUb:K164-PCNA:RPA:RFC
Evidence (PubMed): 10760286, 10536157, 8751446, 11917024
Next: step 4

(3) Formation of Pol zeta complex
Reaction: MAD2L2 + REV3L => POLZ
Location: nucleoplasm
Where:
  POLZ = complex of MAD2L2, REV3L
Evidence (PubMed): 20164194, 11485998, 10660610
Next: step 4

(4) REV1 recruits POLZ to (AP:Cyt)-DNA Template
Reaction: REV1:MonoUb:K164-PCNA:RPA:RFC:(AP:Cyt)-DNA Template + POLZ => POLZ:REV1:MonoUb:K164-PCNA:RPA:RFC:(AP:Cyt)-DNA Template
Location: nucleoplasm
Where:
  POLZ:REV1:MonoUb:K164-PCNA:RPA:RFC:(AP:Cyt)-DNA Template = complex of REV1:MonoUb:K164-PCNA:RPA:RFC:(AP:Cyt)-DNA Template, POLZ
Evidence (PubMed): 20164194, 8751446, 22859296, 23143872
Next: step 5

(5) POLZ extends translesion synthesis
Reaction: 10 dNTP + POLZ:REV1:MonoUb:K164-PCNA:RPA:RFC:(AP:Cyt)-DNA Template => 10 PPi + REV1:MonoUb:K164-PCNA:RPA:RFC:(AP:Cyt-mispairedPolydNMP)-DNA Template + POLZ
Location: nucleoplasm
Catalyst: POLZ:REV1:MonoUb:K164-PCNA:RPA:RFC:(AP:Cyt)-DNA Template, DNA-directed DNA polymerase activity (active unit: POLZ) (EC 2.7.7.7)
Where:
  dNTP = 2'-deoxyribonucleoside triphosphate
  REV1:MonoUb:K164-PCNA:RPA:RFC:(AP:Cyt-mispairedPolydNMP)-DNA Template = complex of Ghost homologue of (AP:Cyt-mispaireddNMPs)-DNA Template, REV1, MonoUb:K164-PCNA:RPA:RFC
Evidence (PubMed): 8658138, 8751446, 19153606, 21143968, 24449906
Leads on, in another pathway, to: TRIM25 binds monoUb:164-PCNA (in Termination of translesion DNA synthesis); Termination of translesion DNA synthesis

Participating genes (16): Mad2l2, Pcna, Rev1, Rev3l, Rfc1, Rfc2, Rfc3, Rfc4, Rfc5, Rpa1, Rpa2, Rpa3, Rps27a, Uba52, Ubb, Ubc